Galactose metabolism in Glaciecola punicea ACAM 611

Class: Carbohydrate metabolism. Proteins placed by automatic annotation (unreviewed entries).

Member: UDP-glucose 4-epimerase (EC 5.1.3.2). Genes: galE (GPUN_1395, H5TB42)
  UDP-alpha-D-glucose = UDP-alpha-D-galactose [RHEA:22168]
